CDP-diacylglycerol biosynthesis in Xanthomonas albilineans GPE PC73

Class: Phospholipid metabolism. Proteins placed by automatic annotation (unreviewed entries).

Sub-pathway: CDP-diacylglycerol from sn-glycerol 3-phosphate
Step 1 of 3: glycerol-3-phosphate 1-O-acyltransferase (EC 2.3.1.15). Genes: plsB (XALc_0042, D2U8F4)
  sn-glycerol 3-phosphate + an acyl-CoA = a 1-acyl-sn-glycero-3-phosphate + CoA [RHEA:15325]
Step 2 of 3: 1-acylglycerol-3-phosphate O-acyltransferase (EC 2.3.1.51). Genes: XALc_0131 (D2U9E7)
  a 1-acyl-sn-glycero-3-phosphate + an acyl-CoA = a 1,2-diacyl-sn-glycero-3-phosphate + CoA [RHEA:19709]
Step 3 of 3: phosphatidate cytidylyltransferase (EC 2.7.7.41). Genes: cdsA (XALc_2031, D2U8W0)
  a 1,2-diacyl-sn-glycero-3-phosphate + CTP + H(+) = a CDP-1,2-diacyl-sn-glycerol + diphosphate [RHEA:16229]
